EMBL GEMs Paenibacillus fonticola DSM 21315: Cell Envelope Biosynthesis
Organism: Paenibacillus fonticola DSM 21315
105 reactions and 50 genes.
The model file names no subsystems; reactions are grouped by the subsystem or pathway that their identifiers have in BiGG, VMH, KEGG or MetaCyc, so a group may be only a fragment of its pathway.

- Acetoacetyl-ACP + H+ + NADPH <=> (3R)-3-Hydroxyacyl-[acyl-carrier protein] + NADP+ in the cytosol. 3-oxoacyl-[acyl-carrier-protein] reductase (n-C4:0) (EC 1.1.1.100), encoded by WP_019635905.1 or WP_019636586.1 or WP_019636987.1 or WP_019640638.1 or WP_026341987.1 or WP_026342480.1.
- (3R)-3-Hydroxyacyl-[acyl-carrier protein] => But-2-enoyl-[acyl-carrier protein] + H2O in the cytosol. 3-hydroxyacyl-[acyl-carrier-protein] dehydratase (n-C4:0) (EC 4.2.1.58), no gene assigned.
- But-2-enoyl-[acyl-carrier protein] + H+ + NADH => Butyryl-ACP (n-C4:0ACP) + NAD+ in the cytosol. Enoyl-[acyl-carrier-protein] reductase (NADH) (n-C4:0) (EC 2.3.1.-), encoded by WP_019639533.1.
- Butyryl-ACP (n-C4:0ACP) + H+ + Malonyl-[acyl-carrier protein] => 3-Oxohexanoyl-[acyl-carrier protein] + Acyl carrier protein + CO2 in the cytosol. 3-oxoacyl-[acyl-carrier-protein] synthase (n-C6:0) (EC 2.3.1.86), encoded by WP_019638122.1 or WP_019638126.1 or WP_019639183.1.
- 3-Oxohexanoyl-[acyl-carrier protein] + H+ + NADPH <=> (R)-3-Hydroxyhexanoyl-[acyl-carrier protein] + NADP+ in the cytosol. 3-oxoacyl-[acyl-carrier-protein] reductase (n-C6:0) (EC 2.3.1.86), encoded by WP_019635905.1 or WP_019636586.1 or WP_019636987.1 or WP_019640638.1 or WP_026341987.1 or WP_026342480.1.
- (R)-3-Hydroxyhexanoyl-[acyl-carrier protein] => H2O + Trans-Hex-2-enoyl-[acyl-carrier protein] in the cytosol. 3-hydroxyacyl-[acyl-carrier-protein] dehydratase (n-C6:0) (EC 4.2.1.59), no gene assigned.
- H+ + NADH + Trans-Hex-2-enoyl-[acyl-carrier protein] => Hexanoyl-ACP (n-C6:0ACP) + NAD+ in the cytosol. Enoyl-[acyl-carrier-protein] reductase (NADH) (n-C6:0) (EC 2.3.1.-), encoded by WP_019639533.1.
- H+ + Hexanoyl-ACP (n-C6:0ACP) + Malonyl-[acyl-carrier protein] => 3-Oxooctanoyl-[acyl-carrier protein] + Acyl carrier protein + CO2 in the cytosol. 3-oxoacyl-[acyl-carrier-protein] synthase (n-C8:0) (EC 2.3.1.86), encoded by WP_019638122.1 or WP_019638126.1 or WP_019639183.1.
- 3-Oxooctanoyl-[acyl-carrier protein] + H+ + NADPH <=> (R)-3-Hydroxyoctanoyl-[acyl-carrier protein] + NADP+ in the cytosol. 3-oxoacyl-[acyl-carrier-protein] reductase (n-C8:0) (EC 2.3.1.86), encoded by WP_019635905.1 or WP_019636586.1 or WP_019636987.1 or WP_019640638.1 or WP_026341987.1 or WP_026342480.1.
- (R)-3-Hydroxyoctanoyl-[acyl-carrier protein] => H2O + Trans-Oct-2-enoyl-[acyl-carrier protein] in the cytosol. 3-hydroxyacyl-[acyl-carrier-protein] dehydratase (n-C8:0) (EC 4.2.1.59), no gene assigned.
- H+ + NADH + Trans-Oct-2-enoyl-[acyl-carrier protein] => NAD+ + Octanoyl-ACP (n-C8:0ACP) in the cytosol. Enoyl-[acyl-carrier-protein] reductase (NADH) (n-C8:0) (EC 2.3.1.-), encoded by WP_019639533.1.
- H+ + Malonyl-[acyl-carrier protein] + Octanoyl-ACP (n-C8:0ACP) => 3-Oxodecanoyl-[acyl-carrier protein] + Acyl carrier protein + CO2 in the cytosol. 3-oxoacyl-[acyl-carrier-protein] synthase (n-C10:0) (EC 2.3.1.86), encoded by WP_019638122.1 or WP_019638126.1 or WP_019639183.1.
- 3-Oxodecanoyl-[acyl-carrier protein] + H+ + NADPH <=> (R)-3-Hydroxydecanoyl-[acyl-carrier protein] + NADP+ in the cytosol. 3-oxoacyl-[acyl-carrier-protein] reductase (n-C10:0) (EC 2.3.1.86), encoded by WP_019635905.1 or WP_019636586.1 or WP_019636987.1 or WP_019640638.1 or WP_026341987.1 or WP_026342480.1.
- (R)-3-Hydroxydecanoyl-[acyl-carrier protein] => H2O + Trans-Dec-2-enoyl-[acyl-carrier protein] in the cytosol. 3-hydroxyacyl-[acyl-carrier-protein] dehydratase (n-C10:0) (EC 4.2.1.59), no gene assigned.
- H+ + NADH + Trans-Dec-2-enoyl-[acyl-carrier protein] => Decanoyl-ACP (n-C10:0ACP) + NAD+ in the cytosol. Enoyl-[acyl-carrier-protein] reductase (NADH) (n-C10:0) (EC 2.3.1.-), encoded by WP_019639533.1.
- Decanoyl-ACP (n-C10:0ACP) + H+ + Malonyl-[acyl-carrier protein] => 3-Oxododecanoyl-[acyl-carrier protein] + Acyl carrier protein + CO2 in the cytosol. 3-oxoacyl-[acyl-carrier-protein] synthase (n-C12:0) (EC 2.3.1.86), encoded by WP_019638122.1 or WP_019638126.1 or WP_019639183.1.
- 3-Oxododecanoyl-[acyl-carrier protein] + H+ + NADPH <=> (R)-3-Hydroxydodecanoyl-[acyl-carrier protein] + NADP+ in the cytosol. 3-oxoacyl-[acyl-carrier-protein] reductase (n-C12:0) (EC 2.3.1.86), encoded by WP_019635905.1 or WP_019636586.1 or WP_019636987.1 or WP_019640638.1 or WP_026341987.1 or WP_026342480.1.
- (R)-3-Hydroxydodecanoyl-[acyl-carrier protein] => H2O + Trans-Dodec-2-enoyl-[acyl-carrier protein] in the cytosol. 3-hydroxyacyl-[acyl-carrier-protein] dehydratase (n-C12:0) (EC 4.2.1.59), no gene assigned.
- H+ + NADH + Trans-Dodec-2-enoyl-[acyl-carrier protein] => Dodecanoyl-ACP (n-C12:0ACP) + NAD+ in the cytosol. Enoyl-[acyl-carrier-protein] reductase (NADH) (n-C12:0) (EC 2.3.1.-), encoded by WP_019639533.1.
- Dodecanoyl-ACP (n-C12:0ACP) + H+ + Malonyl-[acyl-carrier protein] => 3-Oxotetradecanoyl-[acyl-carrier protein] + Acyl carrier protein + CO2 in the cytosol. 3-oxoacyl-[acyl-carrier-protein] synthase (n-C14:0) (EC 2.3.1.86), encoded by WP_019638122.1 or WP_019638126.1 or WP_019639183.1.
- 3-Oxotetradecanoyl-[acyl-carrier protein] + H+ + NADPH <=> (R)-3-Hydroxytetradecanoyl-[acyl-carrier protein] + NADP+ in the cytosol. 3-oxoacyl-[acyl-carrier-protein] reductase (n-C14:0) (EC 2.3.1.86), encoded by WP_019635905.1 or WP_019636586.1 or WP_019636987.1 or WP_019640638.1 or WP_026341987.1 or WP_026342480.1.
- (R)-3-Hydroxytetradecanoyl-[acyl-carrier protein] => H2O + Trans-Tetradec-2-enoyl-[acyl-carrier protein] in the cytosol. 3-hydroxyacyl-[acyl-carrier-protein] dehydratase (n-C14:0) (EC 4.2.1.59), no gene assigned.
- H+ + NADH + Trans-Tetradec-2-enoyl-[acyl-carrier protein] => Myristoyl-ACP (n-C14:0ACP) + NAD+ in the cytosol. Enoyl-[acyl-carrier-protein] reductase (NADH) (n-C14:0) (EC 2.3.1.-), encoded by WP_019639533.1.
- H+ + Malonyl-[acyl-carrier protein] + Myristoyl-ACP (n-C14:0ACP) => 3-Oxohexadecanoyl-[acyl-carrier protein] + Acyl carrier protein + CO2 in the cytosol. 3-oxoacyl-[acyl-carrier-protein] synthase (n-C16:0) (EC 2.3.1.86), encoded by WP_019638122.1 or WP_019638126.1 or WP_019639183.1.
- 3-Oxohexadecanoyl-[acyl-carrier protein] + H+ + NADPH <=> R-3-hydroxypalmitoyl-[acyl-carrier protein] + NADP+ in the cytosol. 3-oxoacyl-[acyl-carrier-protein] reductase (n-C16:0) (EC 2.3.1.86), encoded by WP_019635905.1 or WP_019636586.1 or WP_019636987.1 or WP_019640638.1 or WP_026341987.1 or WP_026342480.1.
- R-3-hydroxypalmitoyl-[acyl-carrier protein] => H2O + Trans-Hexadec-2-enoyl-[acyl-carrier protein] in the cytosol. 3-hydroxyacyl-[acyl-carrier-protein] dehydratase (n-C16:0) (EC 4.2.1.59), no gene assigned.
- H+ + NADH + Trans-Hexadec-2-enoyl-[acyl-carrier protein] => NAD+ + Palmitoyl-ACP (n-C16:0ACP) in the cytosol. Enoyl-[acyl-carrier-protein] reductase (NADH) (n-C16:0) (EC 1.3.1.9), encoded by WP_019639533.1.
- H+ + Malonyl-[acyl-carrier protein] + Palmitoyl-ACP (n-C16:0ACP) => 3-Oxooctadecanoyl-[acyl-carrier protein] + Acyl carrier protein + CO2 in the cytosol. 3-oxoacyl-[acyl-carrier-protein] synthase (n-C18:0) (EC 2.3.1.41), encoded by WP_019638122.1 or WP_019638126.1 or WP_019639183.1.
- 3-Oxooctadecanoyl-[acyl-carrier protein] + H+ + NADPH <=> (R)-3-Hydroxyoctadecanoyl-[acyl-carrier protein] + NADP+ in the cytosol. 3-oxoacyl-[acyl-carrier-protein] reductase (n-C18:0) (EC 1.1.1.100), encoded by WP_019635905.1 or WP_019636586.1 or WP_019636987.1 or WP_019640638.1 or WP_026341987.1 or WP_026342480.1.
- (R)-3-Hydroxyoctadecanoyl-[acyl-carrier protein] => H2O + Trans-octadec-2-enoyl-[acyl-carrier protein] in the cytosol. 3-hydroxyacyl-[acyl-carrier-protein] dehydratase (n-C18:0) (EC 4.2.1.61), no gene assigned.
- H+ + NADH + Trans-octadec-2-enoyl-[acyl-carrier protein] => NAD+ + Octadecanoyl-ACP (n-C18:0ACP) in the cytosol. Enoyl-[acyl-carrier-protein] reductase (NADH) (n-C18:0) (EC 1.3.1.9), encoded by WP_019639533.1.
- Acyl carrier protein + ATP + Hexadecanoate (n-C16:0) => AMP + Palmitoyl-ACP (n-C16:0ACP) + Diphosphate in the cytosol. Acyl-[acyl-carrier-protein] synthetase  (n-C16:0) (EC 6.2.1.20), no gene assigned.
- Acyl carrier protein + ATP + Hexadecenoate (n-C16:1) => AMP + Cis-hexadec-9-enoyl-[acyl-carrier protein] (n-C16:1) + Diphosphate in the cytosol. Acyl-[acyl-carrier-protein] synthetase  (n-C16:1), no gene assigned.
- H+ + Cis-hexadec-9-enoyl-[acyl-carrier protein] (n-C16:1) + Malonyl-[acyl-carrier protein] => 3-oxo-cis-vacc-11-enoyl-[acyl-carrier protein] + Acyl carrier protein + CO2 in the cytosol. 3-oxoacyl-[acyl-carrier-protein] synthase (n-C18:1) (EC 2.3.1.179), encoded by WP_019638122.1 or WP_019638126.1 or WP_019639183.1.
- 3-oxo-cis-vacc-11-enoyl-[acyl-carrier protein] + H+ + NADPH => (R)-3-hydroxy-cis-vacc-11-enoyl-[acyl-carrier protein] + NADP+ in the cytosol. 3-oxoacyl-[acyl-carrier-protein] reductase (n-C18:1) (EC 1.1.1.100), encoded by WP_019635905.1 or WP_019636586.1 or WP_019636987.1 or WP_019640638.1 or WP_026341987.1 or WP_026342480.1.
- (R)-3-hydroxy-cis-vacc-11-enoyl-[acyl-carrier protein] => H2O + Trans-3-cis-11-vacceoyl-[acyl-carrier protein] in the cytosol. 3-hydroxyacyl-[acyl-carrier-protein] dehydratase (n-C18:1) (EC 4.2.1.61), no gene assigned.
- H+ + NADH + Trans-3-cis-11-vacceoyl-[acyl-carrier protein] => NAD+ + Cis-octadec-11-enoyl-[acyl-carrier protein] (n-C18:1) in the cytosol. Enoyl-[acyl-carrier-protein] reductase (NADH) (n-C18:1) (EC 1.3.1.9), encoded by WP_019639533.1.
- Acyl carrier protein + ATP + Octadecenoate (n-C18:1) => AMP + Cis-octadec-11-enoyl-[acyl-carrier protein] (n-C18:1) + Diphosphate in the cytosol. Acyl-[acyl-carrier-protein] synthetase  (n-C18:1), no gene assigned.
- Acyl carrier protein + ATP + Octadecanoate (n-C18:0) => AMP + Octadecanoyl-ACP (n-C18:0ACP) + Diphosphate in the cytosol. Acyl-[acyl-carrier-protein] synthetase  (n-C18:0) (EC 6.2.1.20), no gene assigned.
- Trans-Dec-2-enoyl-[acyl-carrier protein] <=> Cis-dec-3-enoyl-[acyl-carrier protein] (n-C10:1) in the cytosol. Trans-2-decenoyl-ACP isomerase, no gene assigned.
- Cis-dec-3-enoyl-[acyl-carrier protein] (n-C10:1) + H+ + Malonyl-[acyl-carrier protein] => 3-oxo-cis-dodec-5-enoyl-[acyl-carrier protein] + Acyl carrier protein + CO2 in the cytosol. 3-oxoacyl-[acyl-carrier-protein] synthase (n-C12:1) (EC 2.3.1.41), encoded by WP_019638122.1 or WP_019638126.1 or WP_019639183.1.
- 3-oxo-cis-dodec-5-enoyl-[acyl-carrier protein] + H+ + NADPH => (R)-3-hydroxy-cis-dodec-5-enoyl-[acyl-carrier protein] + NADP+ in the cytosol. 3-oxoacyl-[acyl-carrier-protein] reductase (n-C12:1) (EC 1.1.1.100), encoded by WP_019635905.1 or WP_019636586.1 or WP_019636987.1 or WP_019640638.1 or WP_026341987.1 or WP_026342480.1.
- (R)-3-hydroxy-cis-dodec-5-enoyl-[acyl-carrier protein] => H2O + Trans-3-cis-5-dodecenoyl-[acyl-carrier protein] in the cytosol. 3-hydroxyacyl-[acyl-carrier-protein] dehydratase (n-C12:1) (EC 4.2.1.61), no gene assigned.
- H+ + NADH + Trans-3-cis-5-dodecenoyl-[acyl-carrier protein] => Cis-dodec-5-enoyl-[acyl-carrier protein] (n-C12:1) + NAD+ in the cytosol. Enoyl-[acyl-carrier-protein] reductase (NADH) (n-C12:1) (EC 1.3.1.9), encoded by WP_019639533.1.
- Cis-dodec-5-enoyl-[acyl-carrier protein] (n-C12:1) + H+ + Malonyl-[acyl-carrier protein] => 3-oxo-cis-myristol-7-eoyl-[acyl-carrier protein] + Acyl carrier protein + CO2 in the cytosol. 3-oxoacyl-[acyl-carrier-protein] synthase (n-C14:1) (EC 2.3.1.41), encoded by WP_019638122.1 or WP_019638126.1 or WP_019639183.1.
- 3-oxo-cis-myristol-7-eoyl-[acyl-carrier protein] + H+ + NADPH => (R)-3-hydroxy-cis-myristol-7-eoyl-[acyl-carrier protein] + NADP+ in the cytosol. 3-oxoacyl-[acyl-carrier-protein] reductase (n-C14:1) (EC 1.1.1.100), encoded by WP_019635905.1 or WP_019636586.1 or WP_019636987.1 or WP_019640638.1 or WP_026341987.1 or WP_026342480.1.
- (R)-3-hydroxy-cis-myristol-7-eoyl-[acyl-carrier protein] => H2O + Trans-3-cis-7-myristoleoyl-[acyl-carrier protein] in the cytosol. 3-hydroxyacyl-[acyl-carrier-protein] dehydratase (n-C14:1) (EC 4.2.1.61), no gene assigned.
- H+ + NADH + Trans-3-cis-7-myristoleoyl-[acyl-carrier protein] => NAD+ + Cis-tetradec-7-enoyl-[acyl-carrier protein] (n-C14:1) in the cytosol. Enoyl-[acyl-carrier-protein] reductase (NADH) (n-C14:1) (EC 1.3.1.9), encoded by WP_019639533.1.
- H+ + Malonyl-[acyl-carrier protein] + Cis-tetradec-7-enoyl-[acyl-carrier protein] (n-C14:1) => 3-oxo-cis-palm-9-eoyl-[acyl-carrier protein] + Acyl carrier protein + CO2 in the cytosol. 3-oxoacyl-[acyl-carrier-protein] synthase (n-C16:1) (EC 2.3.1.41), encoded by WP_019638122.1 or WP_019638126.1 or WP_019639183.1.
- 3-oxo-cis-palm-9-eoyl-[acyl-carrier protein] + H+ + NADPH => (R)-3-hydroxy-cis-palm-9-eoyl-[acyl-carrier protein] + NADP+ in the cytosol. 3-oxoacyl-[acyl-carrier-protein] reductase (n-C16:1) (EC 1.1.1.100), encoded by WP_019635905.1 or WP_019636586.1 or WP_019636987.1 or WP_019640638.1 or WP_026341987.1 or WP_026342480.1.
- (R)-3-hydroxy-cis-palm-9-eoyl-[acyl-carrier protein] => H2O + Trans-3-cis-9-palmitoleoyl-[acyl-carrier protein] in the cytosol. 3-hydroxyacyl-[acyl-carrier-protein] dehydratase (n-C16:1) (EC 4.2.1.61), no gene assigned.
- H+ + NADH + Trans-3-cis-9-palmitoleoyl-[acyl-carrier protein] => Cis-hexadec-9-enoyl-[acyl-carrier protein] (n-C16:1) + NAD+ in the cytosol. Enoyl-[acyl-carrier-protein] reductase (NADH) (n-C16:1) (EC 1.3.1.9), encoded by WP_019639533.1.
- H2O + Octanoyl-ACP (n-C8:0ACP) => Acyl carrier protein + H+ + Octanoate (n-C8:0) in the cytosol. Fatty-acyl-ACP hydrolase (EC 3.1.2.21), no gene assigned.
- 2 D-Alanine + ATP <=> ADP + D-Alanyl-D-alanine + H+ + Phosphate in the cytosol. D-alanine-D-alanine ligase (reversible) (EC 6.3.2.4), encoded by WP_019635163.1.
- D-Alanyl-D-alanine + ATP + UDP-N-acetylmuramoyl-L-alanyl-D-gamma-glutamyl-meso-2,6-diaminopimelate => ADP + H+ + Phosphate + UDP-N-acetylmuramoyl-L-alanyl-D-glutamyl-meso-2,6-diaminopimeloyl-D-alanyl-D-alanine in the cytosol. UDP-N-acetylmuramoyl-L-alanyl-D-glutamyl-meso-2,6-diaminopimeloyl-D-alanyl-D-alanine synthetase (EC 6.3.2.10), encoded by WP_033403820.1.
- Undecaprenyl phosphate + UDP-N-acetylmuramoyl-L-alanyl-D-glutamyl-meso-2,6-diaminopimeloyl-D-alanyl-D-alanine => Undecaprenyl-diphospho-N-acetylmuramoyl-L-alanyl-D-glutamyl-meso-2,6-diaminopimeloyl-D-alanyl-D-alanine + UMP in the cytosol. Phospho-N-acetylmuramoyl-pentapeptide-transferase (meso-2,6-diaminopimelate) (EC 2.7.8.13), encoded by WP_019636235.1.
- UDP-N-acetyl-D-glucosamine + Undecaprenyl-diphospho-N-acetylmuramoyl-L-alanyl-D-glutamyl-meso-2,6-diaminopimeloyl-D-alanyl-D-alanine => H+ + Undecaprenyl-diphospho-N-acetylmuramoyl-(N-acetylglucosamine)-L-ala-D-glu-meso-2,6-diaminopimeloyl-D-ala-D-ala + UDP in the cytosol. UDP-N-acetylglucosamine-N-acetylmuramyl-(pentapeptide)pyrophosphoryl-undecaprenol N-acetylglucosamine transferase (EC 2.4.1.227), encoded by WP_019636031.1 or WP_019636232.1.
- Undecaprenyl-diphospho-N-acetylmuramoyl-(N-acetylglucosamine)-L-ala-D-glu-meso-2,6-diaminopimeloyl-D-ala-D-ala [cytosol] <=> Undecaprenyl-diphospho-N-acetylmuramoyl-(N-acetylglucosamine)-L-ala-D-glu-meso-2,6-diaminopimeloyl-D-ala-D-ala [extracellular space]. PBP substrate translocator, no gene assigned.
- Two linked disacharide pentapeptide murein units (uncrosslinked, middle of chain) + Undecaprenyl-diphospho-N-acetylmuramoyl-(N-acetylglucosamine)-L-ala-D-glu-meso-2,6-diaminopimeloyl-D-ala-D-ala => H+ + Three linked disacharide pentapeptide murein units (uncrosslinked, middle of chain) + Undecaprenyl diphosphate in the extracellular space. Murein polymerizing transglycosylase 2 (three linked units), encoded by WP_019638590.1.
- Three linked disacharide pentapeptide murein units (uncrosslinked, middle of chain) => 2 D-Alanine + Three disacharide linked murein units (pentapeptide crosslinked tetrapeptide (A2pm->D-ala) tetrapeptide corsslinked tetrapeptide (A2pm->D-ala)) (middle of chain) in the extracellular space. Murein crosslinking transpeptidase 1A:(A2pm->D-ala) (periplasm), encoded by WP_019638590.1.
- H2O + Three disacharide linked murein units (pentapeptide crosslinked tetrapeptide (A2pm->D-ala) tetrapeptide corsslinked tetrapeptide (A2pm->D-ala)) (middle of chain) => D-Alanine + Three disacharide linked murein units (tetrapeptide crosslinked tetrapeptide (A2pm->D-ala) & tetrapeptide corsslinked tetrapeptide (A2pm->D-ala)) (middle of chain) in the extracellular space. Murein D,D-carboxypeptidase (murein5px4px4p) (periplasm) (EC 3.4.16.4), encoded by WP_051107711.1.
- 2 Undecaprenyl-diphospho-N-acetylmuramoyl-(N-acetylglucosamine)-L-ala-D-glu-meso-2,6-diaminopimeloyl-D-ala-D-ala => 2 H+ + Two linked disacharide pentapeptide murein units (uncrosslinked, middle of chain) + 2 Undecaprenyl diphosphate in the extracellular space. Murein polymerizing transglycosylase, encoded by WP_019638590.1.
- Two linked disacharide pentapeptide murein units (uncrosslinked, middle of chain) => D-Alanine + Two disacharide linked murein units, pentapeptide crosslinked tetrapeptide (A2pm->D-ala) (middle of chain) in the extracellular space. Murein crosslinking transpeptidase 1A:(A2pm->D-ala) (periplasm), encoded by WP_019638590.1.
- H2O + Two disacharide linked murein units, pentapeptide crosslinked tetrapeptide (A2pm->D-ala) (middle of chain) => D-Alanine + Two disacharide linked murein units, tetrapeptide corsslinked tetrapeptide (A2pm->D-ala) (middle of chain) in the extracellular space. Murein D,D-carboxypeptidase (murein5px4p) (periplasm) (EC 3.4.16.4), encoded by WP_051107711.1.
- Two linked disacharide pentapeptide murein units (uncrosslinked, middle of chain) => D-Alanyl-D-alanine + Two disacharide linked murein units, pentapeptide corsslinked tripeptide (A2pm->A2pm) (middle of chain) in the extracellular space. Murein crosslinking transpeptidase 1B:(A2pm->A2pm) (periplasm), encoded by WP_019638590.1.
- H2O + Two linked disacharide pentapeptide murein units (uncrosslinked, middle of chain) => D-Alanine + Two linked disacharide pentapeptide and tetrapeptide murein units (uncrosslinked, middle of chain) in the extracellular space. Murein D,D-carboxypeptidase (murein5p5p) (periplasm) (EC 3.4.16.4), encoded by WP_051107711.1.
- H2O + Two linked disacharide pentapeptide and tetrapeptide murein units (uncrosslinked, middle of chain) => D-Alanine + Two linked disacharide tetrapeptide murein units (uncrosslinked, middle of chain) in the extracellular space. Murein D,D-carboxypeptidase (murein5p4p) (periplasm) (EC 3.4.16.4), encoded by WP_051107711.1.
- Ethanolamine => Acetaldehyde + Ammonium in the cytosol. Ethanolamine ammonia-lyase (EC 4.3.1.7), no gene assigned.
- ATP [cytosol] + CoA [cytosol] + Decanoate (n-C10:0) [periplasm] + H+ [periplasm] => AMP [cytosol] + Decanoyl-CoA (n-C10:0CoA) [cytosol] + H+ [cytosol] + Diphosphate [cytosol]. Fatty-acid-CoA ligase (decanoate transport via vectoral Co-A coupling), encoded by WP_019636446.1 or WP_084662899.1.
- ATP [cytosol] + CoA [cytosol] + Dodecanoate (n-C12:0) [periplasm] + H+ [periplasm] => AMP [cytosol] + Dodecanoyl-CoA (n-C12:0CoA) [cytosol] + H+ [cytosol] + Diphosphate [cytosol]. Fatty-acid-CoA ligase (dodecanoate transport via vectoral Co-A coupling), encoded by WP_019636446.1 or WP_084662899.1.
- ATP [cytosol] + CoA [cytosol] + H+ [periplasm] + Tetradecanoate (n-C14:0) [periplasm] => AMP [cytosol] + H+ [cytosol] + Diphosphate [cytosol] + Tetradecanoyl-CoA (n-C14:0CoA) [cytosol]. Fatty-acid-CoA ligase (tetradecanoate transport via vectoral Co-A coupling), encoded by WP_019636446.1 or WP_084662899.1.
- ATP [cytosol] + CoA [cytosol] + H+ [periplasm] + Tetradecenoate (n-C14:1) [periplasm] => AMP [cytosol] + H+ [cytosol] + Diphosphate [cytosol] + Tetradecenoyl-CoA (n-C14:1CoA) [cytosol]. Fatty-acid-CoA ligase (tetradecenoate transport via vectoral Co-A coupling), encoded by WP_019636446.1 or WP_084662899.1.
- ATP [cytosol] + CoA [cytosol] + H+ [periplasm] + Hexadecanoate (n-C16:0) [periplasm] => AMP [cytosol] + H+ [cytosol] + Palmitoyl-CoA (n-C16:0CoA) [cytosol] + Diphosphate [cytosol]. Fatty-acid-CoA ligase (hexadecanoate transport via vectoral Co-A coupling), encoded by WP_019636446.1 or WP_084662899.1.
- ATP [cytosol] + CoA [cytosol] + H+ [periplasm] + Hexadecenoate (n-C16:1) [periplasm] => AMP [cytosol] + H+ [cytosol] + Hexadecenoyl-CoA (n-C16:1CoA) [cytosol] + Diphosphate [cytosol]. Fatty-acid-CoA ligase (hexadecenoate transport via vectoral Co-A coupling), encoded by WP_019636446.1 or WP_084662899.1.
- ATP [cytosol] + CoA [cytosol] + H+ [periplasm] + Octadecanoate (n-C18:0) [periplasm] => AMP [cytosol] + H+ [cytosol] + Diphosphate [cytosol] + Stearoyl-CoA (n-C18:0CoA) [cytosol]. Fatty-acid-CoA ligase (octadecanoate transport via vectoral Co-A coupling), encoded by WP_019636446.1 or WP_084662899.1.
- H2O + Stearoyl-CoA (n-C18:0CoA) => CoA + H+ + Octadecanoate (n-C18:0) in the cytosol. Fatty-acid-CoA thioesterase (octadecanoate) (EC 3.1.2.2), no gene assigned.
- ATP [cytosol] + CoA [cytosol] + H+ [periplasm] + Octadecenoate (n-C18:1) [periplasm] => AMP [cytosol] + H+ [cytosol] + Octadecenoyl-CoA (n-C18:1CoA) [cytosol] + Diphosphate [cytosol]. Fatty-acid-CoA ligase (octadecenoate transport via vectoral Co-A coupling), encoded by WP_019636446.1 or WP_084662899.1.
- ATP [cytosol] + CoA [cytosol] + H+ [periplasm] + Hexanoate (n-C6:0) [periplasm] => AMP [cytosol] + H+ [cytosol] + Hexanoyl-CoA (n-C6:0CoA) [cytosol] + Diphosphate [cytosol]. Fatty-acid-CoA ligase (hexanoate transport via vectoral Co-A coupling), encoded by WP_019636446.1 or WP_084662899.1.
- ATP [cytosol] + CoA [cytosol] + H+ [periplasm] + Octanoate (n-C8:0) [periplasm] => AMP [cytosol] + H+ [cytosol] + Octanoyl-CoA (n-C8:0CoA) [cytosol] + Diphosphate [cytosol]. Fatty-acid-CoA ligase (octanoate transport via vectoral Co-A coupling), encoded by WP_019636446.1 or WP_084662899.1.
- Acetyl-CoA + D-Glucosamine 1-phosphate => N-Acetyl-D-glucosamine 1-phosphate + CoA + H+ in the cytosol. Glucosamine-1-phosphate N-acetyltransferase (EC 2.3.1.157), encoded by WP_019640028.1 or WP_084662872.1.
- N-Acetyl-D-glucosamine 1-phosphate + H+ + UTP => Diphosphate + UDP-N-acetyl-D-glucosamine in the cytosol. UDP-N-acetylglucosamine diphosphorylase (EC 2.7.7.23), encoded by WP_019640028.1 or WP_084662872.1.
- Phosphoenolpyruvate + UDP-N-acetyl-D-glucosamine => Phosphate + UDP-N-acetyl-3-O-(1-carboxyvinyl)-D-glucosamine in the cytosol. UDP-N-acetylglucosamine 1-carboxyvinyltransferase (EC 2.5.1.7), encoded by WP_019635578.1 or WP_019639932.1 or WP_026342083.1.
- H+ + NADPH + UDP-N-acetyl-3-O-(1-carboxyvinyl)-D-glucosamine => NADP+ + UDP-N-acetylmuramate in the cytosol. UDP-N-acetylenolpyruvoylglucosamine reductase (EC 1.3.1.98), encoded by WP_019636231.1 or WP_084662880.1.
- L-Alanine + ATP + UDP-N-acetylmuramate => ADP + H+ + Phosphate + UDP-N-acetylmuramoyl-L-alanine in the cytosol. UDP-N-acetylmuramoyl-L-alanine synthetase (EC 6.3.2.8), encoded by WP_026342301.1.
- ATP + D-Glutamate + UDP-N-acetylmuramoyl-L-alanine => ADP + H+ + Phosphate + UDP-N-acetylmuramoyl-L-alanyl-D-glutamate in the cytosol. UDP-N-acetylmuramoyl-L-alanyl-D-glutamate synthetase (EC 6.3.2.9), encoded by WP_019636234.1.
- Meso-2,6-Diaminoheptanedioate + ATP + UDP-N-acetylmuramoyl-L-alanyl-D-glutamate => ADP + H+ + Phosphate + UDP-N-acetylmuramoyl-L-alanyl-D-gamma-glutamyl-meso-2,6-diaminopimelate in the cytosol. UDP-N-acetylmuramoyl-L-alanyl-D-glutamyl-meso-2,6-diaminopimelate synthetase (EC 6.3.2.13), encoded by WP_019636237.1.
- CTP + D-Glucose 1-phosphate + H+ <=> Diphosphate + CDP-glucose in the cytosol. Alpha-D-glucose cytidylyltransferase (EC 2.7.7.33), encoded by WP_019635700.1.
- CDP-glucose => H2O + CDP-4-dehydro-6-deoxy-D-glucose in the cytosol. CDP glucose 4 6 dehydratase (EC 4.2.1.45), no gene assigned.
- H+ + NADH + CDP-4-dehydro-6-deoxy-D-glucose => H2O + NAD+ + CDP-4-dehydro-3-6-dideoxy-D-glucose in the cytosol. CDP 4 dehydro 6 deoxyglucose reductase, no gene assigned.
- H+ + NADH + CDP-4-dehydro-3-6-dideoxy-D-glucose => NAD+ + CDP-abequose in the cytosol. CDP abequose synthase, no gene assigned.
- DTTP + D-Glucose 1-phosphate + H+ => DTDPglucose + Diphosphate in the cytosol. Glucose-1-phosphate thymidylyltransferase (EC 2.7.7.24), encoded by WP_019635690.1 or WP_019635700.1 or WP_019635705.1.
- DTDPglucose => DTDP-4-dehydro-6-deoxy-D-glucose + H2O in the cytosol. DTDPglucose 4,6-dehydratase (EC 4.2.1.46), encoded by WP_019635701.1 or WP_019635707.1 or WP_019638560.1.
- DTDP-4-dehydro-6-deoxy-D-glucose => DTDP-4-dehydro-6-deoxy-L-mannose in the cytosol. DTDP-4-dehydrorhamnose 3,5-epimerase (EC 5.1.3.13), encoded by WP_019635706.1.
- DTDP-4-dehydro-6-deoxy-L-mannose + H+ + NADPH => DTDP-L-rhamnose + NADP+ in the cytosol. DTDP-4-dehydrorhamnose reductase (EC 1.1.1.133), encoded by WP_019635708.1 or WP_019638559.1.
- D-Glucose 1-phosphate + H+ + UTP => Diphosphate + UDPglucose in the cytosol. UTP-glucose-1-phosphate uridylyltransferase (irreversible) (EC 2.7.7.9), encoded by WP_019635684.1 or WP_019639849.1.
- H2O + 2 NAD+ + UDPglucose => 3 H+ + 2 NADH + UDP-D-glucuronate in the cytosol. UDPglucose 6-dehydrogenase (EC 1.1.1.22), encoded by WP_019639100.1.
- D-Fructose 6-phosphate + L-Glutamine => D-Glucosamine 6-phosphate + L-Glutamate in the cytosol. Glutamine-fructose-6-phosphate transaminase (EC 2.6.1.16), encoded by WP_019640684.1.
- D-Glucosamine 1-phosphate <=> D-Glucosamine 6-phosphate in the cytosol. Phosphoglucosamine mutase (EC 5.4.2.10), encoded by WP_019640686.1.
- D-Glutamate <=> L-Glutamate in the cytosol. Glutamate racemase (EC 5.1.1.3), encoded by WP_019637492.1 or WP_026342353.1.
- GDP + H+ + D-Mannose 1-phosphate => GDP-D-mannose + Phosphate in the cytosol. Mannose-1-phosphate guanylyltransferase (GDP) (EC 2.7.7.22), encoded by WP_019635687.1.
- GDP-D-mannose + H2O => GDP + H+ + D-Mannose in the cytosol. GDP-mannose mannosyl hydrolase, no gene assigned.
- H2O + Two linked disacharide pentapeptide and tripeptide murein units (uncrosslinked, middle of chain) => D-Alanine + Two linked disacharide tetrapeptide and tripeptide murein units (uncrosslinked, middle of chain) in the extracellular space. Murein D,D-carboxypeptidase (murein5p3p) (periplasm) (EC 3.4.16.4), encoded by WP_051107711.1.
- H2O + 1D-myo-Inositol 1-phosphate => Myo-Inositol + Phosphate in the cytosol. Myo-inositol 1-phosphatase (EC 3.1.3.25), encoded by WP_019635159.1.
- Acetyl-CoA + Undecaprenyl diphosphate galactose-rhamnose-mannose-abequose => CoA + Undecaprenyl diphosphate galactose-rhamnose-mannose-abequose-acetyl in the cytosol. O-antigen Acetyl-Transferase, no gene assigned.
- H2O + Undecaprenyl diphosphate => H+ + Phosphate + Undecaprenyl phosphate in the cytosol. Undecaprenyl-diphosphatase, encoded by WP_019638361.1 or WP_019639623.1 or WP_019640090.1.